Organism: Actinidia chinensis
Source: MapMan bin assignment (PLAZA 5.0)

Genes assigned to this bin (2):
- Actinidia03787
- Actinidia32658

MapMan bin: RNA processing > pre-mRNA splicing > spliceosome-associated non-snRNP MOS4-associated complex (MAC) > associated components > component SKIP/MAC6
Identifier: 16.2.5.2.2
Parent bin: RNA processing > pre-mRNA splicing > spliceosome-associated non-snRNP MOS4-associated complex (MAC) > associated components
